Peptidoglycan biosynthesis in Sutcliffiella cohnii

Class: Cell wall biogenesis. Proteins placed by automatic annotation (unreviewed entries).

Member: D-alanine--D-alanine ligase (EC 6.3.2.4). Genes: ddl (BC6307_24135, A0A223KXE7)
  2 D-alanine + ATP = D-alanyl-D-alanine + ADP + phosphate + H(+) [RHEA:11224]
Member: UDP-N-acetylmuramate dehydrogenase (EC 1.3.1.98). Genes: murB (BC6307_13045, A0A223KRN2), murB (BC6307_21470, A0A223KW11)
  UDP-N-acetyl-alpha-D-muramate + NADP(+) = UDP-N-acetyl-3-O-(1-carboxyvinyl)-alpha-D-glucosamine + NADPH + H(+) [RHEA:12248]
Member: glutamate racemase (EC 5.1.1.3). Genes: murI (BC6307_16530, A0A223KTT1)
  L-glutamate = D-glutamate [RHEA:12813]
Member: UDP-N-acetylmuramoyl-L-alanine--D-glutamate ligase (EC 6.3.2.9). Genes: murD (BC6307_13055, A0A223KS15)
  UDP-N-acetyl-alpha-D-muramoyl-L-alanine + D-glutamate + ATP = UDP-N-acetyl-alpha-D-muramoyl-L-alanyl-D-glutamate + ADP + phosphate + H(+) [RHEA:16429]
Member: UDP-N-acetylglucosamine 1-carboxyvinyltransferase (EC 2.5.1.7). Genes: murA (BC6307_21870, A0A223KW80), murA (BC6307_22140, A0A223KWV4)
  phosphoenolpyruvate + UDP-N-acetyl-alpha-D-glucosamine = UDP-N-acetyl-3-O-(1-carboxyvinyl)-alpha-D-glucosamine + phosphate [RHEA:18681]
Member: UDP-N-acetylmuramate--L-alanine ligase (EC 6.3.2.8). Genes: murC (BC6307_17125, A0A223KTW7)
  UDP-N-acetyl-alpha-D-muramate + L-alanine + ATP = UDP-N-acetyl-alpha-D-muramoyl-L-alanine + ADP + phosphate + H(+) [RHEA:23372]
Member: UDP-N-acetylmuramoyl-L-alanyl-D-glutamate--2,6-diaminopimelate ligase (EC 6.3.2.13). Genes: murE (BC6307_13065, A0A223KRT6)
  UDP-N-acetyl-alpha-D-muramoyl-L-alanyl-D-glutamate + meso-2,6-diaminopimelate + ATP = UDP-N-acetyl-alpha-D-muramoyl-L-alanyl-gamma-D-glutamyl-meso-2,6-diaminopimelate + ADP + phosphate + H(+) [RHEA:23676]
Member: UDP-N-acetylmuramoyl-tripeptide--D-alanyl-D-alanine ligase (EC 6.3.2.10). Genes: murF (BC6307_24140, A0A223KXI1)
  D-alanyl-D-alanine + UDP-N-acetyl-alpha-D-muramoyl-L-alanyl-gamma-D-glutamyl-meso-2,6-diaminopimelate + ATP = UDP-N-acetyl-alpha-D-muramoyl-L-alanyl-gamma-D-glutamyl-meso-2,6-diaminopimeloyl-D-alanyl-D-alanine + ADP + phosphate + H(+) [RHEA:28374]
Member: phospho-N-acetylmuramoyl-pentapeptide-transferase (EC 2.7.8.13). Genes: mraY (BC6307_13060, A0A223KRN3)
  UDP-N-acetyl-alpha-D-muramoyl-L-alanyl-gamma-D-glutamyl-meso-2,6-diaminopimeloyl-D-alanyl-D-alanine + di-trans,octa-cis-undecaprenyl phosphate = di-trans,octa-cis-undecaprenyl diphospho-N-acetyl-alpha-D-muramoyl-L-alanyl-D-glutamyl-meso-2,6-diaminopimeloyl-D-alanyl-D-alanine + UMP [RHEA:28386]
Member: undecaprenyldiphospho-muramoylpentapeptide beta-N-acetylglucosaminyltransferase (EC 2.4.1.227). Genes: murG (BC6307_15150, A0A223KSQ2)
  di-trans,octa-cis-undecaprenyl diphospho-N-acetyl-alpha-D-muramoyl-L-alanyl-D-glutamyl-meso-2,6-diaminopimeloyl-D-alanyl-D-alanine + UDP-N-acetyl-alpha-D-glucosamine = di-trans,octa-cis-undecaprenyl diphospho-[N-acetyl-alpha-D-glucosaminyl-(1->4)]-N-acetyl-alpha-D-muramoyl-L-alanyl-D-glutamyl-meso-2,6-diaminopimeloyl-D-alanyl-D-alanine + UDP + H(+) [RHEA:31227]
Other members. Genes: BC6307_11470 (A0A223KQR7), BC6307_13070 (A0A223KRZ5), BC6307_13075 (A0A223KS18), BC6307_14010 (A0A223KS51), BC6307_14515 (A0A223KSH6), BC6307_15355 (A0A223KSV0), murJ (BC6307_21365, A0A223KW19), BC6307_23065 (A0A223KX08), murE (BC6307_09205, A0A223KY63), BC6307_15050 (A0A223KY66), BC6307_15925 (A0A223KY75)
